Inositol phosphate metabolism - Geoglobus acetivorans
KEGG pathway gac00562
Organism: Geoglobus acetivorans (Prokaryotes > Archaea > Methanobacteriota > Geoglobus)
Projected from a reference pathway through KEGG orthologs, so not all of it need apply to this organism.
Class: Metabolism > Carbohydrate metabolism

Reactions
1D-myo-Inositol 3-phosphate => myo-Inositol. 1D-myo-Inositol 3-phosphate + H2O <=> myo-Inositol + Orthophosphate (R01187, EC 3.1.3.25). Catalysed by myo-inositol-1(or 4)-monophosphatase: GACE_1418.
Inositol 1-phosphate => myo-Inositol. Inositol 1-phosphate + H2O <=> myo-Inositol + Orthophosphate (R01185, EC 3.1.3.25). Catalysed by myo-inositol-1(or 4)-monophosphatase: GACE_1418.
Glycerone phosphate => D-Glyceraldehyde 3-phosphate. D-Glyceraldehyde 3-phosphate <=> Glycerone phosphate (R01015, EC 5.3.1.1). Catalysed by triosephosphate isomerase (TIM): GACE_2159.
1D-myo-Inositol 3-phosphate => CDP-1L-myo-inositol. CTP + 1D-myo-Inositol 3-phosphate <=> Diphosphate + CDP-1L-myo-inositol (R09669, EC 2.7.7.74). Catalysed by 1L-myo-inositol 1-phosphate cytidylyltransferase / CDP-L-myo-inositol myo-inositolphosphotransferase: GACE_2065.
CDP-1L-myo-inositol + 1D-myo-Inositol 3-phosphate => Bis(1L-myo-inositol)-3,1'-phosphate 1-phosphate. CDP-1L-myo-inositol + 1D-myo-Inositol 3-phosphate <=> CMP + Bis(1L-myo-inositol)-3,1'-phosphate 1-phosphate (R09670, EC 2.7.8.34). Catalysed by 1L-myo-inositol 1-phosphate cytidylyltransferase / CDP-L-myo-inositol myo-inositolphosphotransferase: GACE_2065.
myo-Inositol 4-phosphate => myo-Inositol. myo-Inositol 4-phosphate + H2O <=> myo-Inositol + Orthophosphate (R01186, EC 3.1.3.25). Catalysed by myo-inositol-1(or 4)-monophosphatase: GACE_1418.
D-Glucose 6-phosphate <=> 1D-myo-Inositol 3-phosphate (R07324, EC 5.5.1.4). Catalysed by myo-inositol-1-phosphate synthase: GACE_1179.
